Organism: Acidithrix ferrooxidans. Proteins placed by automatic annotation (unreviewed entries).

Sub-pathway: GMP from XMP (L-Gln route)
Step 1 of 1: GMP synthase (glutamine-hydrolyzing) (EC 6.3.5.2). Genes: guaA (AXFE_28990, A0A0D8HEE5)
  XMP + L-glutamine + ATP + H2O = GMP + L-glutamate + AMP + diphosphate + 2 H(+) [RHEA:11680]

Pathway: GMP biosynthesis (purine metabolism) in Acidithrix ferrooxidans.
